Organism: Tupaia belangeri chinensis. Proteins placed by automatic annotation (unreviewed entries).

Member: alkylglycerone-phosphate synthase (EC 2.5.1.26). Genes: TREES_T100014977 (L9KMQ7)
  a long chain fatty alcohol + a 1-acylglycerone 3-phosphate = a 1-O-alkylglycerone 3-phosphate + a long-chain fatty acid + H(+) [RHEA:36171]

Pathway: ether lipid biosynthesis (glycerolipid metabolism) in Tupaia belangeri chinensis.
